Pyrimidine catabolism in Streptococcus australis ATCC 700641
Subsystem of AGORA2 Streptococcus australis ATCC 700641, a genome-scale metabolic model of Streptococcus australis ATCC 700641, version 2.01. It holds 15 reactions and 13 genes.

- dCMP + H2O + H+ → dUMP + Ammonium in the cytosol. dCMP deaminase irreversible, encoded by g.3629.peg.1108.
- dUMP + H2O → Deoxyuridine + phosphate in the cytosol. 5-Nucleotidase (dUMP) (EC 3.1.3.5, 3.1.3.89), encoded by g.3629.peg.1674.
- dCTP + 2 H2O → dUMP + Ammonium + Diphosphate in the cytosol. dCTP aminohydrolase (dUMP-forming), encoded by g.3629.peg.1807.
- (S)-dihydroorotate + NAD+ → H+ + NADH + Orotate in the cytosol. NAD dependent dihydoorotic acid dehydrogenase, encoded by 888833.3.830_11.peg or 888833.3.831_10.peg.
- dUTP + H2O → dUMP + H+ + Diphosphate in the cytosol. DUTP Diphosphatase (EC 3.6.1.-, 3.6.1.23, 3.6.1.9), encoded by g.3629.peg.637 or g.3629.peg.686.
- H2O + UMP → phosphate + Uridine in the cytosol. 5-Nucleotidase (UMP) (EC 3.1.3.5), encoded by g.3629.peg.1674.
- phosphate + Uridine ⇌ alpha-D-Ribose 1-phosphate + uracil in the cytosol. Pyrimidine-Nucleoside Phosphorylase (Uracil) (EC 2.4.2.2, 2.4.2.3), encoded by g.3629.peg.1717 or (g.3629.peg.574 or g.3629.peg.1896 or g.3629.peg.12).
- cytosine + alpha-D-Ribose 1-phosphate ⇌ Cytidine + phosphate in the cytosol. pyrimidine nucleoside phosphorylase cytosine (EC 2.4.2.2), encoded by g.3629.peg.1717.
- Cytidine + H2O + H+ → Ammonium + Uridine in the cytosol. Cytidine Deaminase (EC 3.5.4.5), encoded by g.3629.peg.1807 or g.3629.peg.627.
- dCMP + H2O → Deoxycytidine + phosphate in the cytosol. 5-Nucleotidase (dCMP) (EC 3.1.3.5, 3.1.3.89), encoded by g.3629.peg.1674.
- Deoxycytidine + H2O + H+ → Deoxyuridine + Ammonium in the cytosol. Deoxycytidine Deaminase (EC 3.5.4.5), encoded by g.3629.peg.1807 or g.3629.peg.627.
- CMP + H2O → Cytidine + phosphate in the cytosol. 5-Nucleotidase (CMP) (EC 3.1.3.5, 3.1.3.91), encoded by g.3629.peg.1674.
- dTMP + H2O → phosphate + Thymidine in the cytosol. 5-Nucleotidase (dTMP) (EC 3.1.3.35, 3.1.3.5, 3.1.3.89), encoded by g.3629.peg.1674.
- 5,6-dihydrouracil + NAD+ → H+ + NADH + uracil in the cytosol. 5, 6-Dihydrouracil:NAD+ Oxidoreductase (EC 1.3.1.1), encoded by g.3629.peg.1293.
- H+ + NADH + Thymine → 5,6-dihydrothymine + NAD+ in the cytosol. 5, 6-Dihydrothymine:NAD+ Oxidoreductase (EC 1.3.1.1), encoded by g.3629.peg.1293.

Genes: g.3629.peg.1807, g.3629.peg.627, g.3629.peg.1108, 888833.3.830_11.peg, 888833.3.831_10.peg, g.3629.peg.637, g.3629.peg.686, g.3629.peg.1674, g.3629.peg.1717, g.3629.peg.574, g.3629.peg.1896, g.3629.peg.12, g.3629.peg.1293